1,4-dihydroxy-2-naphthoate biosynthesis in Brochothrix campestris FSL F6-1037

Class: Quinol/quinone metabolism. Proteins placed by automatic annotation (unreviewed entries).

Sub-pathway: 1,4-dihydroxy-2-naphthoate from chorismate
Step 3 of 7: 2-succinyl-6-hydroxy-2,4-cyclohexadiene-1-carboxylate synthase (EC 4.2.99.20). Genes: menH (BCAMP_09125, W7CYB3)
  5-enolpyruvoyl-6-hydroxy-2-succinyl-cyclohex-3-ene-1-carboxylate = (1R,6R)-6-hydroxy-2-succinyl-cyclohexa-2,4-diene-1-carboxylate + pyruvate [RHEA:25597]
Step 5 of 7: o-succinylbenzoate--CoA ligase (EC 6.2.1.26). Genes: menE (BCAMP_09135, W7CMW1)
  2-succinylbenzoate + ATP + CoA = 2-succinylbenzoyl-CoA + AMP + diphosphate [RHEA:17009]
Step 6 of 7: 1,4-dihydroxy-2-naphthoyl-CoA synthase (EC 4.1.3.36). Genes: menB (BCAMP_09130, W7CF84)
  2-succinylbenzoyl-CoA + H(+) = 1,4-dihydroxy-2-naphthoyl-CoA + H2O [RHEA:26562]

Not placed at a step:
Other members. Genes: BCAMP_06350 (W7CT06)
